Organism: Rattus norvegicus (translated from human by orthology)

Regulation collected from pathway and interaction resources:
1. Signalling regulators without a cited paper, each activates [this gene product]: A0A0G2K118, A6HQE4, A6I7I2, A6JP39, A6KFL5, Adra1a, Agtr1, Agtr1b, Anxa1, Bud31, Cckar, Crhr1, Cxcr4, F2r, Igf1r, Itga2b, Lap3, Lpar1, Lpar6, Pth1r, S1pr2, S1pr3, S1pr4, S1pr5, Slc33a1, Slc52a2, Tbxa2r, Uggt1 [KEGG]; A6IKR9, A6JJR8, A6JJS2, Camk1, Camk1d, Camk1g, Camk2a, Camk2g, Camk4, Mapk1, Mapk11, Mapk12, Mapk3, Rps6ka4, Rps6ka5 [KEGG-MEDICUS]
2. A0A0G2JSI8 regulates transcription of [this gene product] [HTRIdb; PMID 20610535]
3. Foxp3 regulates transcription of [this gene product] [HTRIdb; PMID 20554955]

Target: A6KTJ2
Identifier: A6KTJ2